MapMan bin: Protein translocation > chloroplast > thylakoid membrane Sec1 translocation system
Species: Arabidopsis thaliana
Database: MapMan bin assignment (Mercator4 X4, Ensembl Plants 39)
Identifier: 23.1.5
Parent bin: Protein translocation > chloroplast
Child terms with annotated genes: Protein translocation > chloroplast > thylakoid membrane Sec1 translocation system > SecA1 component (1); Protein translocation > chloroplast > thylakoid membrane Sec1 translocation system > SecE1 component (1)

Protein translocation > chloroplast > thylakoid membrane Sec1 translocation system > SecA1 component (1):
AGY1

Protein translocation > chloroplast > thylakoid membrane Sec1 translocation system > SecE1 component (1):
SECE1
